Organism: Utricularia gibba
Source: MapMan bin assignment (PLAZA 5.0)

Genes assigned to this bin (7):
unitig_744.g24386, unitig_749.g13441, unitig_26.g9648, unitig_60.g25425, unitig_748.g7456, unitig_699.g19303, unitig_0.g19

MapMan bin: Redox homeostasis > thiol-based redox regulation > thioredoxin activities > atypical thioredoxin (ACHT)
Identifier: 10.4.3.5
Parent bin: Redox homeostasis > thiol-based redox regulation > thioredoxin activities
